N-Glycan biosynthesis in Vibrio sp. EJY3
Subsystem of Path2Models BMID000000140908, a genome-scale metabolic model of Vibrio sp. EJY3. It holds 1 reaction and 1 gene.
The model assigns no subsystems; reactions are grouped by the KEGG pathway of their KEGG reaction, so a group may be only a fragment of its pathway. Arrows are two-way because the pipeline did not curate directions.

1. GDPmannose:dolichyl-phosphate O-beta-D-mannosyltransferase, EC 2.4.1.83
   H(+) + GDP-alpha-D-mannose + Dolichyl phosphate <-> Dolichyl phosphate D-mannose + GDP(2-)  (intracellular)
   Genes: VEJY3_08120